Benzoate degradation - Allochromatium vinosum
KEGG pathway alv00362
Organism: Allochromatium vinosum (Prokaryotes > Bacteria > other Gammaproteobacteria > Allochromatium)
Genes are placed on KEGG's reference pathway by orthology. The organism may not use every step.
Class: Metabolism > Xenobiotics biodegradation and metabolism

Reactions:
4-Hydroxy-2-oxopentanoate => Acetaldehyde + Pyruvate. Acetaldehyde + Pyruvate <=> 4-Hydroxy-2-oxopentanoate (R00750, EC 4.1.3.39). Catalysed by 4-hydroxy 2-oxovalerate aldolase: Alvin_2162.
Acetoacetyl-CoA => Acetyl-CoA. 2 Acetyl-CoA <=> CoA + Acetoacetyl-CoA (R00238, EC 2.3.1.9). Catalysed by acetyl-CoA C-acetyltransferase: Alvin_0063.
Glutaconyl-1-CoA => Crotonoyl-CoA. Glutaconyl-1-CoA <=> Crotonoyl-CoA + CO2 (R03028, EC 1.3.8.6, 7.2.4.5). Catalysed by carboxybiotin decarboxylase: Alvin_0185.
